One subsystem of Path2Models BMID000000140894, a genome-scale metabolic model of Ignisphaera aggregans (strain DSM 17230 / JCM 13409 / AQ1.S1): 22 reactions and 16 genes.
The model assigns no subsystems; reactions are grouped by the KEGG pathway of their KEGG reaction, so a group may be only a fragment of its pathway. Arrows are two-way because the pipeline did not curate directions.

1. Acetyl-CoA:acetyl-CoA C-acetyltransferase, EC 2.3.1.16, 2.3.1.9
   CoA + acetoacetyl-CoA(4-) ⇌ 2 acetyl-CoA(4-)  (intracellular)
   Genes: Igag_0448

2. acetyl-CoA:oxaloacetate C-acetyltransferase (thioester-hydrolysing), EC 2.3.3.1, 2.3.3.3, 4.1.3.7
   H2O + acetyl-CoA(4-) + oxaloacetate ⇌ H(+) + CoA + citrate  (intracellular)

3. citrate hydro-lyase (cis-aconitate-forming), EC 4.2.1.3, 4.2.1.4
   H2O + cis-aconitate(3-) ⇌ citrate  (intracellular)

4. L-Glutamate:ammonia ligase (ADP-forming), EC 6.3.1.2
   H(+) + L-glutamine zwitterion + ADP + phosphate ⇌ NH4(+) + ATP + L-glutamate  (intracellular)
   Genes: Igag_0937 or MetaCyc_GHAH_956_MONOMER

5. L-glutamate:ferredoxin oxidoreductase (transaminating), EC 1.4.7.1
   2 H(+) + 2 reduced ferredoxin + 2-oxoglutarate + L-glutamine zwitterion ⇌ 2 oxidized ferredoxin + 2 L-glutamate  (intracellular)
   Genes: MetaCyc_GHAH_957_MONOMER

6. glycine synthase, EC 1.4.4.2, 1.8.1.4, 2.1.2.10
   glycine + (6S)-5,6,7,8-tetrahydrofolate + NAD(+) ⇌ NADH(2-) + CO(2) + NH4(+) + (6R)-5,10-methylenetetrahydrofolate  (intracellular)

7. Formate:NAD+ oxidoreductase, EC 1.2.1.2
   formate + NAD(+) ⇌ NADH(2-) + CO(2)  (intracellular)
   Genes: MetaCyc_GHAH_1013_MONOMER

8. Formate:ferricytochrome-b1 oxidoreductase, EC 1.2.2.1
   H(+) + CO(2) + ferrocytochrome b1 ⇌ formate + ferricytochrome b1  (intracellular)
   Genes: MetaCyc_GHAH_1013_MONOMER

9. 10-Formyltetrahydrofolate amidohydrolase, EC 3.5.1.10
   H2O + 10-formyltetrahydrofolate(2-) ⇌ H(+) + formate + (6S)-5,6,7,8-tetrahydrofolate  (intracellular)

10. 5,10-Methylenetetrahydrofolate:glycine hydroxymethyltransferase, EC 2.1.2.1
   (6R)-5,10-methylenetetrahydrofolate + H2O + glycine ⇌ L-serine + (6S)-5,6,7,8-tetrahydrofolate  (intracellular)
   Genes: Igag_1301 or MetaCyc_GHAH_1333_MONOMER

11. L-Serine:glyoxylate aminotransferase, EC 2.6.1.45
   L-serine + glyoxylate ⇌ glycine + 3-hydroxypyruvate  (intracellular)
   Genes: Igag_1301

12. D-Glycerate:NAD+ 2-oxidoreductase, EC 1.1.1.26, 1.1.1.29, 1.1.1.79, 1.1.1.81
   H(+) + NADH(2-) + 3-hydroxypyruvate ⇌ D-glycerate + NAD(+)  (intracellular)
   Genes: Igag_0372

13. D-Glycerate:NADP+ 2-oxidoreductase, EC 1.1.1.79, 1.1.1.81, 1.1.1.92
   H(+) + 3-hydroxypyruvate + NADPH ⇌ D-glycerate + NADP(+)  (intracellular)
   Genes: Igag_0372

14. glycolate:NADP+ oxidoreductase, EC 1.1.1.26, 1.1.1.79
   H(+) + NADPH + glyoxylate ⇌ glycolate + NADP(+)  (intracellular)
   Genes: Igag_0372

15. Glycolate:NAD+ oxidoreductase, EC 1.1.1.26, 1.1.1.29, 1.1.1.79
   H(+) + NADH(2-) + glyoxylate ⇌ glycolate + NAD(+)  (intracellular)
   Genes: Igag_0372 or MetaCyc_GHAH_388_MONOMER or MetaCyc_GHAH_390_MONOMER

16. Glycolate:oxygen 2-oxidoreductase, EC 1.1.3.-, 1.1.3.15
   hydrogen peroxide + glyoxylate ⇌ glycolate + dioxygen  (intracellular)
   Genes: Igag_0372

17. glycolate:acceptor 2-oxidoreductase, EC 1.1.99.14
   AH2 + glyoxylate ⇌ glycolate + an oxidized electron acceptor  (intracellular)
   Genes: Igag_0372

18. 2-Phosphoglycolate phosphohydrolase, EC 3.1.3.18
   H2O + 2-phosphonatoglycolate(3-) ⇌ glycolate + phosphate  (intracellular)
   Genes: MetaCyc_GHAH_430_MONOMER or MetaCyc_GHAH_1668_MONOMER

19. D-Ribulose 1,5-bisphosphate oxygenase, EC 4.1.1.-, 4.1.1.39
   2 H(+) + 3-phospho-D-glycerate + 2-phosphonatoglycolate(3-) ⇌ D-ribulose 1,5-bisphosphate(4-) + dioxygen  (intracellular)
   Genes: Igag_1625

20. (S)-malate:NAD+ oxidoreductase, EC 1.1.1.299, 1.1.1.37, 1.1.1.38
   H(+) + NADH(2-) + oxaloacetate ⇌ NAD(+) + (S)-malate  (intracellular)

21. (R,R)-tartrate hydro-lyase (oxaloacetate-forming), EC 4.2.1.32, 4.2.1.81
   H2O + oxaloacetate ⇌ L-tartrate  (intracellular)
   Genes: Igag_0572 or MetaCyc_GHAH_589_MONOMER or MetaCyc_GHAH_590_MONOMER

22. (3R)-3-Hydroxybutanoyl-CoA hydro-lyase, EC 1.1.1.36, 4.2.1.55
   H2O + crotonoyl-CoA(4-) ⇌ (R)-3-hydroxybutanoyl-CoA(4-)  (intracellular)

Subsystem: Glyoxylate and dicarboxylate metabolism